4 > 2 > 2 > 8 > 3 > 1
Solanum tuberosum, MapMan bin assignment (Mercator4 v7, UniTato)

Identifier: 4.2.2.8.3.1
Parent bin: 4 > 2 > 2 > 8 > 3

Genes assigned to this bin (3):
- Soltu.DM.03G005810
- Soltu.DM.07G023080
- Soltu.DM.06G016290
